# Protein homeostasis > proteolysis > metallopeptidase activities > M48 families > zinc metalloprotease (OMA1)

Organism: Marchantia polymorpha
Source: MapMan bin assignment (PLAZA 5.0)

Genes assigned to this bin (1):
- Mapoly0030s0021

Identifier: 19.4.5.5.3
Parent bin: Protein homeostasis > proteolysis > metallopeptidase activities > M48 families
